Molybdopterin biosynthesis in Nothoprocta pentlandii

Class: Cofactor biosynthesis. Proteins placed by automatic annotation (unreviewed entries).

Member: molybdopterin molybdotransferase (EC 2.10.1.1); molybdopterin adenylyltransferase (EC 2.7.7.75). Genes: Gphn (NOTPEN_R03341, A0A7K6ZR56)
  adenylyl-molybdopterin + molybdate = Mo-molybdopterin + AMP + H(+) [RHEA:35047]
  molybdopterin + ATP + H(+) = adenylyl-molybdopterin + diphosphate [RHEA:31331]
Member: cyclic pyranopterin monophosphate synthase (EC 4.6.1.17); GTP 3',8-cyclase (EC 4.1.99.22). Genes: Mocs1 (NOTPEN_R07898, A0A7K6ZME0)
  (8S)-3',8-cyclo-7,8-dihydroguanosine 5'-triphosphate = cyclic pyranopterin phosphate + diphosphate [RHEA:49580]
  GTP + AH2 + S-adenosyl-L-methionine = (8S)-3',8-cyclo-7,8-dihydroguanosine 5'-triphosphate + 5'-deoxyadenosine + L-methionine + A + H(+) [RHEA:49576]
Other members. Genes: Mocs2_1 (NOTPEN_R14584, A0A7K6ZHX6)
